# Starch and sucrose metabolism - Azospirillum humicireducens
KEGG pathway ahu00500
Organism: Azospirillum humicireducens (Prokaryotes > Bacteria > Alphaproteobacteria > Azospirillum)
Projected from a reference pathway through KEGG orthologs, so not all of it need apply to this organism.
Class: Metabolism > Carbohydrate metabolism

Trehalose biosynthesis, D-glucose-1P => trehalose (module M00565, complete in this genome)
1. D-Glucose 1-phosphate => ADP-glucose. ATP + D-Glucose 1-phosphate <=> Diphosphate + ADP-glucose (R00948, EC 2.7.7.27). Catalysed by glucose-1-phosphate adenylyltransferase: glgC (A6A40_00460).
2. ADP-glucose => Amylose. ADP-glucose + Amylose <=> ADP + Amylose (R02421, EC 2.4.1.21). Catalysed by starch synthase: A6A40_00455.
3. Amylose <=> Starch (R02110, EC 2.4.1.18). Catalysed by 1,4-alpha-glucan branching enzyme: A6A40_19390.
4. Starch => Maltodextrin. Starch + n H2O <=> (n+1) Maltodextrin (R11261, EC 3.2.1.68). Catalysed by isoamylase: glgX (A6A40_19385).
5. Maltodextrin <=> 1-alpha-D-[(1->4)-alpha-D-Glucosyl](n-1)-alpha-D-glucopyranoside (R01824, EC 5.4.99.15). Catalysed by (1->4)-alpha-D-glucan 1-alpha-D-glucosylmutase: treY (A6A40_20285).
6. 1-alpha-D-[(1->4)-alpha-D-Glucosyl](n-1)-alpha-D-glucopyranoside => alpha,alpha-Trehalose. 1-alpha-D-[(1->4)-alpha-D-Glucosyl](n-1)-alpha-D-glucopyranoside + H2O <=> alpha,alpha-Trehalose + Maltodextrin (R11256, EC 3.2.1.141). Catalysed by maltooligosyltrehalose trehalohydrolase: treZ (A6A40_04015).

Further reactions
  D-Glucose 1-phosphate => UDP-glucose. UTP + D-Glucose 1-phosphate <=> Diphosphate + UDP-glucose (R00289, EC 2.7.7.9). Catalysed by UTP--glucose-1-phosphate uridylyltransferase: galU (A6A40_26290).
  Starch => D-Glucose 1-phosphate. Starch + Orthophosphate <=> Amylose + D-Glucose 1-phosphate (R02111, EC 2.4.1.1). Catalysed by glycogen phosphorylase: A6A40_04810; 4-alpha-glucanotransferase: malQ (A6A40_19375).
  D-Glucose 1-phosphate => CDP-glucose. CTP + D-Glucose 1-phosphate <=> Diphosphate + CDP-glucose (R00956, EC 2.7.7.33). Catalysed by glucose-1-phosphate cytidylyltransferase: rfbF (A6A40_23450).
  D-Glucose => D-Glucose 6-phosphate. ATP + D-Glucose <=> ADP + D-Glucose 6-phosphate (R00299, EC 2.7.1.2). Catalysed by glucokinase: A6A40_00645.
  D-Glucose 6-phosphate <=> D-Fructose 6-phosphate (R00771, EC 5.3.1.9). Catalysed by glucose-6-phosphate isomerase: A6A40_02550.
  UDP-glucose + D-Glucose 6-phosphate => alpha,alpha'-Trehalose 6-phosphate. UDP-glucose + alpha-D-Glucose 6-phosphate <=> UDP + alpha,alpha'-Trehalose 6-phosphate (R02737, EC 2.4.1.15). Catalysed by trehalose 6-phosphate synthase: otsA (A6A40_00650).
  alpha,alpha'-Trehalose 6-phosphate => alpha,alpha-Trehalose. alpha,alpha'-Trehalose 6-phosphate + H2O <=> alpha,alpha-Trehalose + Orthophosphate (R02778, EC 3.1.3.12). Catalysed by trehalose 6-phosphate phosphatase: otsB (A6A40_01635).
  alpha-Maltose 1-phosphate => Amylose. alpha-Maltose 1-phosphate + Amylose(n) <=> Orthophosphate + Amylose(n+2) (R09994, EC 2.4.99.16). Catalysed by starch synthase (maltosyl-transferring): A6A40_29680.
  Cellobiose => D-Glucose. Cellobiose + H2O <=> 2 D-Glucose (R00306, EC 3.2.1.21). Catalysed by beta-glucosidase: A6A40_13925, A6A40_14025, A6A40_27110, A6A40_27955.
  Cellodextrin => Cellobiose + D-Glucose. Cellodextrin + (n-2) H2O <=> (n-2) D-Glucose + Cellobiose (R02887, EC 3.2.1.21). Catalysed by beta-glucosidase: A6A40_13925, A6A40_14025, A6A40_27110, A6A40_27955.
  Starch <=> Dextrin + Maltose (R02112, EC 3.2.1.1). Catalysed by maltose alpha-D-glucosyltransferase / alpha-amylase: treS (A6A40_19395).
  Maltose => D-Glucose. Maltose + H2O <=> 2 D-Glucose (R00028, EC 3.2.1.20). Catalysed by alpha-glucosidase: A6A40_20410, A6A40_22810.
  Maltose <=> alpha,alpha-Trehalose (R01557, EC 5.4.99.16). Catalysed by maltose alpha-D-glucosyltransferase / alpha-amylase: treS.
  Maltose => D-Glucose + Amylose. Amylose + n D-Glucose <=> n Maltose (R05196, EC 2.4.1.25). Catalysed by 4-alpha-glucanotransferase: malQ.
  Maltodextrin => Maltose. Maltodextrin + H2O <=> Maltose (R11262, EC 3.2.1.1). Catalysed by maltose alpha-D-glucosyltransferase / alpha-amylase: treS.
  Sucrose => D-Glucose + D-Fructose. Sucrose + H2O <=> D-Fructose + D-Glucose (R00801, EC 3.2.1.20). Catalysed by alpha-glucosidase: A6A40_20410, A6A40_22810.
  D-Fructose => D-Fructose 6-phosphate. ATP + D-Fructose <=> ADP + D-Fructose 6-phosphate (R00760, EC 2.7.1.4). Catalysed by fructokinase: A6A40_01645, A6A40_13315.
  UDP-glucose => Cellulose. UDP-glucose + Cellulose <=> UDP + Cellulose (R02889, EC 2.4.1.12). Catalysed by cellulose synthase (UDP-forming): bcsA (A6A40_27995).
  beta-D-Glucoside => D-Glucose. beta-D-Glucoside + H2O <=> D-Glucose + ROH (R03527, EC 3.2.1.21). Catalysed by beta-glucosidase: A6A40_13925, A6A40_14025, A6A40_27110, A6A40_27955.

Compounds on the reference map, across all species
UDP-glucose; D-Glucose; D-Fructose 6-phosphate; Sucrose; D-Glucose 6-phosphate; D-Fructose; D-Glucose 1-phosphate; Cellobiose; Maltose; Isomaltose; Starch; Dextran; GDP-glucose; ADP-glucose; CDP-glucose; beta-D-Glucose 1-phosphate; alpha,alpha'-Trehalose 6-phosphate; Amylose; Dextrin; Cellulose; beta-D-Glucoside; 1,3-beta-D-Glucan; Cyclomaltodextrin; alpha,alpha-Trehalose; alpha-D-Glucose 1,6-bisphosphate; Levanbiose; Cellodextrin; Maltodextrin; Sucrose 6'-phosphate; Maltose 6'-phosphate; (2,1-beta-D-Fructosyl)n; 6-Phospho-beta-D-glucosyl-(1,4)-D-glucose; 3-Ketosucrose; Levan; 1-alpha-D-[(1->4)-alpha-D-Glucosyl](n-1)-alpha-D-glucopyranoside; Sucrose 6-phosphate; alpha-Maltose 1-phosphate

Modules complete in this genome
  Trehalose biosynthesis, D-glucose-1P => trehalose (M00565)
  Glycogen biosynthesis, glucose-1P => glycogen/starch (M00854)

Related pathways
  Glycolysis / Gluconeogenesis; Mycolic acid biosynthesis; Amino sugar and nucleotide sugar metabolism
